# DNA damage response > nonhomologous end-joining (NHEJ) repair > LIG4-XRCC4 ligase complex

Organism: Dioscorea dumetorum
Source: MapMan bin assignment (PLAZA 5.0)

DNA damage response > nonhomologous end-joining (NHEJ) repair > LIG4-XRCC4 ligase complex > DNA ligase component LIG4 (3):
DDU424G0017, DDU427G0022, DDU908G0004

DNA damage response > nonhomologous end-joining (NHEJ) repair > LIG4-XRCC4 ligase complex > component XRCC4 (3):
- DDU211G0016
- DDU213G0005
- DDU274G0622

Identifier: 14.4.3
Parent bin: DNA damage response > nonhomologous end-joining (NHEJ) repair
Child terms with annotated genes: DNA damage response > nonhomologous end-joining (NHEJ) repair > LIG4-XRCC4 ligase complex > DNA ligase component LIG4 (3); DNA damage response > nonhomologous end-joining (NHEJ) repair > LIG4-XRCC4 ligase complex > component XRCC4 (3)
